Erlin1
Organism: Rattus norvegicus (translated from human by orthology)
Evidence: text mining, prediction, high-throughput screens or automatic expansion of pathway diagrams; not curated as such by hand
Identifier: B1WBY7

Text-mined or predicted regulation:
1. Transcription factors without a cited paper, each regulates transcription of Erlin1: E2f4, Egr1, Esr1, Ets1, Foxa1, Hnf4a, Mitf, Tfap2c [PAZAR, DoRothEA confidence D]